Transport in Aspergillus niger (part 3 of 3)
Subsystem of Ani_draft (panAsp-GEM), a genome-scale metabolic model of Aspergillus niger. It holds 435 reactions and 158 genes.
The model file names no subsystems; reactions are grouped by the subsystem or pathway that their identifiers have in BiGG, VMH, KEGG or MetaCyc, so a group may be only a fragment of its pathway.

338. Hydroquinone transport (r2362)
   Hydroquinone [extracellular] ⇌ Hydroquinone [cytoplasm]

339. Adenine Nucleotide Transporter (r2367)
   ATP [cytoplasm] + AMP [peroxisome] ⇌ AMP [cytoplasm] + ATP [peroxisome]
   Genes: 1117325;1117324;1162583;1156797;1205249;1182249;1101713;36158;1101712;1101714;1171413;1149964;1132193;1082571;1083508;1083501;1205245;1067184;1060971;1073465;1117326

340. Coenzyme A transporter (r2368)
   CoA [cytoplasm] → CoA [mitochondria]
   Genes: 1167641;205206;1127068;1034128;1127066;1127067;1111420;1127069;1160115;1111418;1111417;1178196;1111419;1187550;1094877;1094873;1094950;51430;1187549;1223044;1178195;1154269;1077768;1073980;1094846;1111415;1111416;1127064;1094960;1127065;1077018;1067093;1070330;1094922;1073614;1147054;1138786

341. Phosphatidate transport (r2372)
   Phosphatidate used for cardiolipin [cytoplasm] ⇌ Phosphatidate used for cardiolipin [mitochondria]
   Genes: 1126057;1126058;1094827;1138149;1177541;1110417;1110418;1110419;1093964;1093852;1167121;190964;1031157;1186995;1074383;1075039;1078187;1126059 or 1110148;1125784;1153777;1159716;213533;1064881;1166987;1137956;1030470;1125786;1125785;1110149;1110150;1146458;1186860;1186861;1093122;1166988;1177352;1137957;1177351;1093251;1030467;1072392;1069280;1146459;1146460;1092677

342. Glutathione transport (r2376)
   Glutathione [cytoplasm] ⇌ Glutathione [mitochondria]

343. dCTP transport (r2386)
   dCTP [cytoplasm] ⇌ dCTP [mitochondria]
   Genes: 1115775;1081354;1170268;1181387;1156242;1131102;184977;1149246;1202265;1161790;1071555;1081271;1081172;1100170;1100169;1115773;1115774;1100168;1071611;1077247;1141811

344. dUTP transport (r2387)
   dUTP [cytoplasm] ⇌ dUTP [mitochondria]
   Genes: 1115775;1081354;1170268;1181387;1156242;1131102;184977;1149246;1202265;1161790;1071555;1081271;1081172;1100170;1100169;1115773;1115774;1100168;1071611;1077247;1141811

345. dTTP transport (r2388)
   dTTP [cytoplasm] ⇌ dTTP [mitochondria]
   Genes: 1115775;1081354;1170268;1181387;1156242;1131102;184977;1149246;1202265;1161790;1071555;1081271;1081172;1100170;1100169;1115773;1115774;1100168;1071611;1077247;1141811

346. dGTP transport (r2389)
   dGTP [cytoplasm] ⇌ dGTP [mitochondria]
   Genes: 1115775;1081354;1170268;1181387;1156242;1131102;184977;1149246;1202265;1161790;1071555;1081271;1081172;1100170;1100169;1115773;1115774;1100168;1071611;1077247;1141811

347. dATP transport (r2390)
   dATP [cytoplasm] ⇌ dATP [mitochondria]
   Genes: 1173538;1134274;182498;1164115;1210535;1086753;1210533;1087140;1087077;1078261;1066379;1066364;1120195;1120197;1120196;1104563;1104564;1104565;1183844

348. D-Galactono-1,4-lactone (r2610)
   D-Galactono-1,4-lactone [extracellular] ⇌ D-Galactono-1,4-lactone [cytoplasm]

349. Formamide transport (r2612)
   Formamide [extracellular] ⇌ Formamide [cytoplasm]

350. Guanine transport (r2613)
   Guanine [extracellular] ⇌ Guanine [cytoplasm]

351. Guanosine transport (r2614)
   Guanosine [extracellular] ⇌ Guanosine [cytoplasm]

352. Inosine transport (r2615)
   Inosine [extracellular] ⇌ Inosine [cytoplasm]

353. Homoserine transport (r2616)
   L-Homoserine [extracellular] ⇌ L-Homoserine [cytoplasm]

354. Sebacic acid transport (r2619)
   Sebacic acid [extracellular] ⇌ Sebacic acid [cytoplasm]

355. Sebacic acid transport (r2620)
   Sebacic acid [peroxisome] ⇌ Sebacic acid [cytoplasm]

356. Nigragillin transport (r2634)
   Nigragillin [cytoplasm] ⇌ Nigragillin [extracellular]

357. Azanigerone B transport (r2635)
   Azanigerone B [cytoplasm] ⇌ Azanigerone B [extracellular]

358. Azanigerone C transport (r2636)
   Azanigerone C [cytoplasm] ⇌ Azanigerone C [extracellular]

359. Azanigerone D transport (r2637)
   Azanigerone D [cytoplasm] ⇌ Azanigerone D [extracellular]

360. Pyranonigrin A transport (r2638)
   Pyranonigrin A [cytoplasm] ⇌ Pyranonigrin A [extracellular]

361. Pyranonigrin J transport (r2639)
   Pyranonigrin J [cytoplasm] ⇌ Pyranonigrin J [extracellular]

362. Pyranonigrin I transport (r2640)
   Pyranonigrin I [cytoplasm] ⇌ Pyranonigrin I [extracellular]

363. Pyranonigrin H transport (r2641)
   Pyranonigrin H [cytoplasm] ⇌ Pyranonigrin H [extracellular]

364. Pyranonigrin K transport (r2642)
   Pyranonigrin K [cytoplasm] ⇌ Pyranonigrin K [extracellular]

365. Pyranonigrin E transport (r2643)
   Pyranonigrin E [cytoplasm] ⇌ Pyranonigrin E [extracellular]

366. Pyranonigrin G transport (r2644)
   Pyranonigrin G [cytoplasm] ⇌ Pyranonigrin G [extracellular]

367. trans-urocanic acid transport (r2650)
   trans-urocanic acid [cytoplasm] ⇌ trans-urocanic acid [extracellular]

368. L-cystine transport (r2651)
   Cystine [extracellular] ⇌ Cystine [cytoplasm]

369. Melzitose beta-glucosidase (r2659)
   2 H2O [extracellular] + Melezitose [extracellular] → 2 D-Glucose [cytoplasm] + D-Fructose [extracellular]

370. Fructose transport (r1044a)
   D-Fructose [extracellular] ⇌ D-Fructose [cytoplasm]
   Genes: 1160527;1225286;1071575;1095644;1154899;1128309;1225284;1168200;1139649;1179076;1128307;1096583;1128308;1070690;1112661;1112662;1225285;1069394;1188141;1095409;199510;1112663 or 1166845;1220089;1137785;1106258;197162;1106256;1158420;1020636;1184982;1088154;1106257;1059203;1135656;1121896;1121895;1121897;1165195;1174984;1152117;1067974;1144801;1090245;1125411;1153637;1125410;1093585;1109772;1109773;1059833;1093173;1159592;1220090;1067331;1186707;1177164;1088991;1220092;1093670;1125409;1133109;1102992;1102991;1150527;1070800;1084264;1102993;1118606;1118607;1118608;1172362;1143158;1084702;1084357;132291;1163293;1157234;1070818;1075058;1010312;1182992;140349;1109774;1060448;1078909 or 1119487;1119488;1119486;1085198;1085137;1085144;1103854;1103856;1103855;1133771;1143468;1173025;53978;1157530;1163717;1150970;1143467;1183427;1078546;1077788;1076566;1012567;1012572;1143469;1012565 or 1162357;1116952;1116950;1116951;1131879;1101337;1101339;1101338;1142310;1142311;1171087;1156652;1082543;1149782;1067270;1005533;1182002;1062266;1060512;1082473;172786;1005537;1005540;1082404 or 1044026;1155817;1097713;1130389;1077044;1141300;1114740;1189554;1169537;1130391;1161281;1114738;1130390;1098775;1114739;1148767;1078198;1070448;177616;1098958;1148768;1180787 or 206434;1151954;1158284;1089275;1127364;1223562;1095852;1111717;1144651;1135446;1165019;1105849;1105850;1089771;1105851;1019641;1019632;1090140;1073825;1077541;1174758;1184795;1121488;1121487;1121489;1127366;1223568;1167780;1096949;1160207;1154410;1067042;1111719;1139003;1187697;1178417;1111718;1066557;1223564;1127365;52870;1096298;1058961;1019639;1144652;1019634;1147156;1144650;1074895 or 1151212;1173412;1060743;1104395;1120026;1120025;1120024;1068246;1104396;1210172;1104397;1157710;1086561;1086547;1164014;1134159;210076;1061810;1086318;1143753;1183736 or 1164157;1210680;1183886;1134327;1086775;1074022;1151308;1120259;1157798;210213;1104627;1143876;1173591 or 1120243;1104611;1104612;1164151;200686;1014988;1143873;1086601;1173584;1086977;1151302;1134319;1060855;1086874;1143874;1157792;1183880;1014989;1120244;1120242;1104610;1074743;1074681;1014990 or 1067309;1186692;1093741;1067305;1159580;1125380;1125379;1125381;1153608;1137755;214662;1093426;1059805;1166831;1109742;1177133;1109743;1109744;1093635;1220018 or 1209029;1119411;1085317;1157498;1150907;1172897;1183358;1163653;1209026;1133642;1079469;1103784;211527

371. 4-Guanidinobutanoate transport (r2662)
   4-Guanidinobutanoate [extracellular] ⇌ 4-Guanidinobutanoate [cytoplasm]

372. N-Acetyl-D-glucosamine transport (r2663)
   N-Acetyl-D-glucosamine [extracellular] ⇌ N-Acetyl-D-glucosamine [cytoplasm]

373. Adenosine transporter (r2664)
   Adenosine [extracellular] ⇌ Adenosine [cytoplasm]

374. Carnitine transport reaction (r2666)
   Carnitine [mitochondria] + Pentanoyl-carnitine [cytoplasm] → Carnitine [cytoplasm] + Pentanoyl-carnitine [mitochondria]

375. TAN-1612 transport (r2669)
   TAN-1612 [cytoplasm] → TAN-1612 [extracellular]
   Genes: 1157529;1211272;1164315;1134555;1151450;1076952;1086206;1211275;1173021;1133767;1209221;1183425;186554;1163715;1104877;1104878;1104876;1120510;1077330;1173830;1086827;1120508;1120509;1086505;1157901;1211273;1076028;1184061;183100;1139472;1154750;1160448;1096206;1067817;1178899;1061955;1095494;1095642;1060122;1085684;1085277;1085461;132595;1077414;1128090;1112442;1069303;1071488;48051;1209227;1119484;1119483;1119485;1103853;1103852;1103851;1015855;215033;1150968

376. Iron sulfur cluster transport (4Fe4S) (r2676)
   Iron-sulfur cluster (4F4S) [mitochondria] → Iron-sulfur cluster (4F4S) [cytoplasm]
   Genes: 1228975;1141094;1180576;1228983;1155685;1098661;1070015;1098340;1161177;1130104;1130103;1114454;1114453;1228979;1114452;1130105;1097975;1078784;1071262;120291;1169381

377. Iron sulfur cluster transport (2Fe2S) (r2677)
   Iron-sulfur cluster (2F2S) [mitochondria] → Iron-sulfur cluster (2F2S) [cytoplasm]
   Genes: 1228975;1141094;1180576;1228983;1155685;1098661;1070015;1098340;1161177;1130104;1130103;1114454;1114453;1228979;1114452;1130105;1097975;1078784;1071262;120291;1169381

378. Turanose transport (r2678)
   Turanose [extracellular] ⇌ Turanose [cytoplasm]
   Genes: 1211780;1211784;1134779;1184217;1164464;1174067;1120740;1073336;1151605;1120739;1157993;1087886;1105103;1077667;1087944;1087555;1120741;1075628;1105102;1105101;1211788;1164466;1134782;1184219;1174070;1144112;1144111;128981 or 1133041;1157212;1163261;1150479;1207491;1207494;1102921;1102920;1069593;1069590;1207493;1182959;1118535;1118536;1084507;1084405;1172296;189342;211758;1155024;1097397;1097245;1097510;1139828;1076704;1079274;1078967;1139827;188035;1180504;1189337;1179258 or 1094474;1154044;1221932;1126448;1110804;1068572;1094550;1167319;1138375;1221930;1094183;1221928;1220825;191505;1110805;1177770;1062208;1093339;1186901;1060948;1060920;1153803;1125852;1093143;1125854;1126449;1125853;1187207;1159739;1093099;1177398;1110213;1110214;190362;1110215;1061963;1167025;1138001;1220828;1066855 or 206434;1151954;1158284;1089275;1127364;1223562;1095852;1111717;1144651;1135446;1165019;1105849;1105850;1089771;1105851;1019641;1019632;1090140;1073825;1077541;1174758;1184795;1121488;1121487;1121489;1127366;1223568;1167780;1096949;1160207;1154410;1067042;1111719;1139003;1187697;1178417;1111718;1066557;1223564;1127365;52870;1096298;1058961;1019639;1144652;1019634;1147156;1144650;1074895 or 1081443;41698;1070297;1069731;1080759;1170352;1080936;1075305;1131185;1149298

379. Melezitose transport (r2680)
   Melezitose [extracellular] ⇌ Melezitose [cytoplasm]
   Genes: 1130775;1161511;1169926;1181089;212511;1201247 or 1177122;1153602;194438;1092632;1125362;1125363;1125364;1159574;1068506;1109727;1109726;1092679;1093322;1166821;1137744;1220005;1062241;1059721;1109725;1186682 or 1094474;1154044;1221932;1126448;1110804;1068572;1094550;1167319;1138375;1221930;1094183;1221928;1220825;191505;1110805;1177770;1062208;1093339;1186901;1060948;1060920;1153803;1125852;1093143;1125854;1126449;1125853;1187207;1159739;1093099;1177398;1110213;1110214;190362;1110215;1061963;1167025;1138001;1220828;1066855 or 206434;1151954;1158284;1089275;1127364;1223562;1095852;1111717;1144651;1135446;1165019;1105849;1105850;1089771;1105851;1019641;1019632;1090140;1073825;1077541;1174758;1184795;1121488;1121487;1121489;1127366;1223568;1167780;1096949;1160207;1154410;1067042;1111719;1139003;1187697;1178417;1111718;1066557;1223564;1127365;52870;1096298;1058961;1019639;1144652;1019634;1147156;1144650;1074895 or 1081443;41698;1070297;1069731;1080759;1170352;1080936;1075305;1131185;1149298

380. Homo-cis-aconitate transporter (r2683)
   (Z)-But-1-ene-1,2,4-tricarboxylate [mitochondria] ⇌ (Z)-But-1-ene-1,2,4-tricarboxylate [cytoplasm]

381. Homo-citrate transport (r2684)
   (R)-2-Hydroxybutane-1,2,4-tricarboxylate [mitochondria] ⇌ (R)-2-Hydroxybutane-1,2,4-tricarboxylate [cytoplasm]

382. Vanillyl alcohol transport (r2685)
   Vanillyl alcohol [extracellular] ⇌ Vanillyl alcohol [cytoplasm]

383. Vanillyl alcohol transport (r2686)
   Vanillyl alcohol [cytoplasm] ⇌ Vanillyl alcohol [peroxisome]

384. 4-aminobutanal transport (r2690)
   4-aminobutanal [extracellular] ⇌ 4-aminobutanal [cytoplasm]

385. Zinc transporter (r2695)
   Zinc [extracellular] ⇌ Zinc [cytoplasm]
   Genes: 1143610;1157617;1086177;1013370;1104106;195095;1173220;1104105;1086105;1151086;1076401;1143611;1133964;1119733;1119732;1163859;1074484;1183574;1173841;1120526;1211292;1104894;1104895;1120527;1134566;1157907;1066330;1060793;1184068;1086803;1151460;1087149;1164321;1149842;1005833;1171184;172823;1182057;1131971;1083373;1101414;1117029;1117028;1083197;1101416;1101415;1117027;1162406;1156689;1084030;1073989;1085954;1119731;1104104;1067169;1120525;1211294;1086193;40838;1104893;1069477;1070118;1071390;1142349

386. Triacetate lactone transport (r2711)
   Triacetate lactone [cytoplasm] ⇌ Triacetate lactone [extracellular]

387. Tetraacetic acid lactone transport (r2712)
   Tetraacetic acid lactone [cytoplasm] ⇌ Tetraacetic acid lactone [extracellular]

388. Rubrofusarin B transport (r2713)
   Rubrofusarin B [cytoplasm] ⇌ Rubrofusarin B [extracellular]

389. Nygerone A transport (r2714)
   nygerone A [cytoplasm] ⇌ nygerone A [extracellular]

390. 1,3,6,8-Tetrahydroxynaphthalene transport (r2715)
   1,3,6,8-Tetrahydroxynaphthalene [cytoplasm] ⇌ 1,3,6,8-Tetrahydroxynaphthalene [extracellular]

391. Fonsecin transport (r2716)
   Fonsecin [cytoplasm] ⇌ Fonsecin [extracellular]

392. Recycled fonsecinone C transport (r2717)
   Recycled fonsecinone C [cytoplasm] → Recycled fonsecinone C [extracellular]

393. Fonsecinone C transport (r2718)
   Fonsecinone C [cytoplasm] ⇌ Fonsecinone C [extracellular]

394. Recycled fonsecinone B transport (r2719)
   Recycled fonsecinone B [cytoplasm] → Recycled fonsecinone B [extracellular]

395. Fonsecinone B transport (r2803)
   Fonsecinone B [cytoplasm] ⇌ Fonsecinone B [extracellular]

396. Fonsecinone A transport (r2804)
   Fonsecinone A [cytoplasm] ⇌ Fonsecinone A [extracellular]

397. Aurasperone A transport (r2805)
   Aurasperone A [cytoplasm] ⇌ Aurasperone A [extracellular]

398. Asperrubrol transport (r2806)
   Asperrubrol [cytoplasm] → Asperrubrol [extracellular]

399. Asperpyrone C transport (r2807)
   Asperpyrone C [cytoplasm] ⇌ Asperpyrone C [extracellular]

400. Asperpyrone B transport (r2808)
   Asperpyrone B [cytoplasm] ⇌ Asperpyrone B [extracellular]

401. Ochratoxin alpha transport (r2809)
   Ochratoxin alpha [cytoplasm] ⇌ Ochratoxin alpha [extracellular]

402. CO2 diffusion (r2810)
   CO2 [peroxisome] ⇌ CO2 [cytoplasm]

403. cVVFF transport (r2811)
   cyclo-(VVFF) [cytoplasm] ⇌ cyclo-(VVFF) [extracellular]

404. cVVFY transport (r2812)
   cyclo-(VVFY) [cytoplasm] ⇌ cyclo-(VVFY) [extracellular]

405. Isethionic acid transport (r2814)
   Isethionic acid [cytoplasm] ⇌ Isethionic acid [extracellular]

406. Demethyl agglomerin F transport (r2815)
   Demethyl agglomerin F [cytoplasm] ⇌ Demethyl agglomerin F [extracellular]

407. Arsenic acid transport (r2816)
   Arsenic acid [extracellular] ⇌ Arsenic acid [cytoplasm]

408. alpha-Aminopropiononitrile transport (r2817)
   alpha-Aminopropiononitrile [cytoplasm] ⇌ alpha-Aminopropiononitrile [extracellular]

409. Ferrichrome export (r2818)
   Ferrichrome (no iron bound); Deferrichrome [cytoplasm] → Ferrichrome (no iron bound); Deferrichrome [extracellular]

410. Ferrichrome import (r2819)
   Ferrichrome (iron bound) [extracellular] → Ferrichrome (iron bound) [cytoplasm]

411. beta-D-Fructose (r2822)
   beta-D-Fructose [extracellular] ⇌ beta-D-Fructose [cytoplasm]

412. beta-D-Galactose transport (r2823)
   beta-D-Galactose [extracellular] ⇌ beta-D-Galactose [cytoplasm]

413. beta-L-Arabinose transport (r2824)
   beta-L-Arabinose [extracellular] → beta-L-Arabinose [cytoplasm]

414. Heptanoate (r2825)
   Heptanoate [extracellular] ⇌ Heptanoate [cytoplasm]

415. Fatty acid transport (r2629)
   Heptanoate [cytoplasm] ⇌ Heptanoate [peroxisome]

416. 2-Oxoglutarate transporter (r2831)
   2-Oxoglutarate [peroxisome] → 2-Oxoglutarate [cytoplasm]

417. Glyoxylate transporter (r2833)
   Glyoxylate [cytoplasm] → Glyoxylate [peroxisome]

418. 3-Indoleacetonitrile (r2839)
   3-Indoleacetonitrile [extracellular] ⇌ 3-Indoleacetonitrile [cytoplasm]

419. cis-3-hydroxy-L-proline transport (r2840)
   cis-3-hydroxy-L-proline [extracellular] ⇌ cis-3-hydroxy-L-proline [cytoplasm]

420. trans-3-hydroxy-L-proline transport (r2841)
   trans-3-hydroxy-L-proline [extracellular] ⇌ trans-3-hydroxy-L-proline [cytoplasm]

421. 2-Oxobutanoate transport (r2843)
   2-Oxobutanoate [extracellular] ⇌ 2-Oxobutanoate [cytoplasm]

422. Methanethiol transport (r2844)
   Methanethiol [extracellular] ⇌ Methanethiol [cytoplasm]

423. Methionine S-oxide transport (r2846)
   Methionine S-oxide [extracellular] ⇌ Methionine S-oxide [cytoplasm]

424. 2,4-dihydroxy-3,5,6-trimethylbenzaldehyde (r2848)
   2,4-dihydroxy-3,5,6-trimethylbenzaldehyde [cytoplasm] ⇌ 2,4-dihydroxy-3,5,6-trimethylbenzaldehyde [extracellular]

425. Complex I Respiratory-chain NADH dehydrogenase (nad5, nuo51, nd4L) (r239), EC 1.6.5.3
   4 Proton (energy metabolism) [mitochondria] + NADH [mitochondria] + Ubiquinone [mitochondria] → 4 Proton (energy metabolism) [cytoplasm] + NAD+ [mitochondria] + Ubiquinol [mitochondria]
   Genes: 1099833;1099835;1099834;56863;1115438;1161652;1066410;1079897;1181237;1115440;1063354;1061432;1001812;1080418;1156133;1080294;1115439;1149117;1130942;1170096;1201711;1201715;1141663;1141664 and 1072476;1096326;1076615;1096770;1061307;1096150;143222;1154849 and 1106520;55562;1106521;1122157;1021415;1122158;1135829;1165341;1144949;1144950;1185133;1175161 and 1138583;1222531;1160038;1177985;1222532;1187385;1126785;1126787;1126786;1111142;1111141;1111140;1094363;1068771;1154171;1094804;1094479;1059643;1060097;120572;1064867;55011;1094588;1111139;1126783;1094659;1126782;1111138;1126784;1033168;1187384;1062450;1066094;1160037;1154170;1177984;1093775;1111137;1146909;1146910;1146911;1146913;PEPCE33172_1;1167489 and 1112622;1128267;1168182;1128266;199481;1128268;1036794;1179055;1139628;1112620;1112621;1188122;1147479;1147478;1096066;1096228;1059699;1067258;1067875;1096248 and 1130951;1141679;1141678;1115466;1115465;1161661;201294;1181250;1001903;1099860;1099861;1170109;1001909;1080690;1080748;1062210;1067244;1001913;1001924 and 1163611;1103731;1103730;1183316;1103729;56704;1012150;1133565;1172820;1150866;1143415;1143414;1119347;1119346;1119348;1085636;1085659;1085202;1067890;1079367;1079369;1012151;1163612;1183317;1143416;1133566;42387;1143417;1172821;1157477 and 1175470;1122673;1122671;1145218;174046;1185403;1145219;1088331;1089117;1089968;1066692;1060518;1067980;1122672 and 1146556;1031128;1146557;1159813;54674;1153921;1177535;1167115;1186989;1110413;1110412;1110411;1126051;1126053;1126052;1031129;1065082;1094796;1075976;1094757;1094084;1064832;1138143 and 213396;1031147;1031148;1146561;1146562;1167119;1186993;1138147;1177539 and 1154687;1187985;1178817;1139390;1168052;1168053;1187986;1178818;208884;1127960;1095841;1067799;1147389;1112312;1139391;1036195;1036196;1160401 and 1129618;1041615;52695;1169068;1113969;1189071;1148332;1148331;1140683;1180156;1041616;1098710;1066069 and 1169387;1228992;1189398;1130119;1130120;1114469;1114468;1114467;1130118;1043298;207707;1148615;1180583;1180582;1189397;177722;1098099;1097874;1099006;1066293;1072785;1064984;1148616;1141100 and 1141146;1229154;1130216;1130215;1180630;1148662;1148661;37834;1114565;1114564;1189441;1043565;1098093;1098681;1060012;1060704;1169429 and 1175579;1136236;1185476;1165669;1107204;1122841;1122842;1107205;1145279;207272;1145278;1023282;1089663;1089559;1060522;1063903;1215819 and 201966;1183432;1143475;1143476;1173030;1012589 and 1088300;1158485;1088020;1165317;1152194;1090249;1185108;1064854;206795;1122108;1135801;1122109;1122110;1106473;1175132;1021296;1106471;1106472;1079522;1067981 and 209689;1174220;1184350;1144251;1144250

426. F1F0-ATPase complex (r245), EC 3.6.3.14
   ADP [mitochondria] + 3.88 Proton (energy metabolism) [cytoplasm] + Orthophosphate [mitochondria] → ATP [mitochondria] + 3.88 Proton (energy metabolism) [mitochondria] + H2O [mitochondria]
   Genes: 1137477;1166615;1109266;1109264;1109265;204982;1176853;1028430;1092228;1092288;1028432;1124895;1124896;1124897;1068103;1068098;1159423;1153406;1186472;1068086;1028436;1028440;1028444;1146111;1146112;1092419 and 1149372;1116077;1116076;1156347;1100473;1116078;1131289;1170462;1181547;1003318;1100471;1161942;211159;1141943;1141944;1100472;1075088;1077025;1081402;1073558;1081199;1080751;1003322;1003325 and 1132187;1156793;1101699;1171406;1149960;1064550;1205222;1083134;1182243;1117311;36165;1006817;1142534;1142533;1149961;1101701;1101700;1101702;1117312;1117314;1117313;1156794;1182244;1171407;36164;1083423;1084170;1083180;1065853;1058976;1006820;1060792;1006822;1162578 and 1006946;1182261;1142553;1171428;1162594;1132205;206061 and 1117905;1082458;1132660;1082633;1117906;1082638;1117904;1071299;1142902;196131;1142901;1150200;1071891;1102297;1162973;1102296;1102295;1182664;1069453;1171896;1008858;1157005 and 1183131;1172597;1143244;1010967;138230;1133344 and 1172836;1143429;1143430;128507;1183332 and 1086910;1086392;1086816;1183751;1104425;1164029;1173428;1104424;1104423;1014372;1134175;1120052;1120053;1143771;1143772;200569;1120051;1071874;1075526;1069296 and 1088479;1144867;1144866;1122017;1020996;1122016;1135737;1185052;1106379;1106380;1175067;1165262;206734;1061588;1068389;1020998;1088129 and 1186461;1159418;1166604;1176842;1137466;214565;1146102;1146101;1124879;1028395;1124880;1124881;1109248;1109250;1109249;1092423;1092582;1153401;1092487;1070306;1073963;1070867 and 1167611;1033933;1178153;1111374;1127021;1111372;1111373;1127020;1147030;1147031;1187518;1127022;1094848;1094845;1094929;1062992;1062310;1061654;1138743

427. Remove? - Proton pumping Mitochondrial NADH dehydrogenase that catalyzes the oxidation of cytosolic NADH (r240), EC 1.6.5.3
   4 Proton (energy metabolism) [mitochondria] + NADH [cytoplasm] + Ubiquinone [mitochondria] → 4 Proton (energy metabolism) [cytoplasm] + NAD+ [cytoplasm] + Ubiquinol [mitochondria]
   Genes: 1175579;1136236;1185476;1165669;1107204;1122841;1122842;1107205;1145279;207272;1145278;1023282;1089663;1089559;1060522;1063903;1215819 or 1141146;1229154;1130216;1130215;1180630;1148662;1148661;37834;1114565;1114564;1189441;1043565;1098093;1098681;1060012;1060704;1169429 or 1112622;1128267;1168182;1128266;199481;1128268;1036794;1179055;1139628;1112620;1112621;1188122;1147479;1147478;1096066;1096228;1059699;1067258;1067875;1096248 or 1146556;1031128;1146557;1159813;54674;1153921;1177535;1167115;1186989;1110413;1110412;1110411;1126051;1126053;1126052;1031129;1065082;1094796;1075976;1094757;1094084;1064832;1138143 or 1106520;55562;1106521;1122157;1021415;1122158;1135829;1165341;1144949;1144950;1185133;1175161 or 213396;1031147;1031148;1146561;1146562;1167119;1186993;1138147;1177539 or 1072476;1096326;1076615;1096770;1061307;1096150;143222;1154849 or 1130951;1141679;1141678;1115466;1115465;1161661;201294;1181250;1001903;1099860;1099861;1170109;1001909;1080690;1080748;1062210;1067244;1001913;1001924 or 1129618;1041615;52695;1169068;1113969;1189071;1148332;1148331;1140683;1180156;1041616;1098710;1066069 or 209689;1174220;1184350;1144251;1144250 or 201966;1183432;1143475;1143476;1173030;1012589 or 1175470;1122673;1122671;1145218;174046;1185403;1145219;1088331;1089117;1089968;1066692;1060518;1067980;1122672 or 1169387;1228992;1189398;1130119;1130120;1114469;1114468;1114467;1130118;1043298;207707;1148615;1180583;1180582;1189397;177722;1098099;1097874;1099006;1066293;1072785;1064984;1148616;1141100 or 1099833;1099835;1099834;56863;1115438;1161652;1066410;1079897;1181237;1115440;1063354;1061432;1001812;1080418;1156133;1080294;1115439;1149117;1130942;1170096;1201711;1201715;1141663;1141664 or 1154687;1187985;1178817;1139390;1168052;1168053;1187986;1178818;208884;1127960;1095841;1067799;1147389;1112312;1139391;1036195;1036196;1160401 or 1088300;1158485;1088020;1165317;1152194;1090249;1185108;1064854;206795;1122108;1135801;1122109;1122110;1106473;1175132;1021296;1106471;1106472;1079522;1067981 or 1163611;1103731;1103730;1183316;1103729;56704;1012150;1133565;1172820;1150866;1143415;1143414;1119347;1119346;1119348;1085636;1085659;1085202;1067890;1079367;1079369;1012151;1163612;1183317;1143416;1133566;42387;1143417;1172821;1157477 Closed in the default model.

428. Ubiquinol-cytochrome c reductase (r243), EC 1.10.2.2
   2 Ferricytochrome c [mitochondria] + 4 Proton (energy metabolism) [mitochondria] + Ubiquinol [mitochondria] → 2 Ferrocytochrome c [mitochondria] + 4 Proton (energy metabolism) [cytoplasm] + Ubiquinone [mitochondria] + 2 H+ [mitochondria]
   Genes: 1081406;1181541;1003271;1161936;1170456;1100460;1100458;1100459;1116065;1116064;1116063;211145;1080883;1131283;1156344;1081349;1073288;1073364;1075537;1149369 and 1157066;1083440;1118074;1078603;1102467;1078547;1102465;1102466;1182742;1118075;1163049;1118076;1076037;1172012;1083657;1142956;1142955;1132766;1009148;1083771;205553;1009151;1118078;1182743;1163050;1118077;1083458;1172013;1082534;1132767;55278;1206819;1076538;1075157;1102469;1102468;1150291 and 1138552;1187355;1177952;1033016;57369;1167460;1146872;1146873 and 1178452;1187725;1034941;1147182 and 1042157;1148427;1148426;177548;1180271;1189174 and 1101837;1101836;1101838;1007373;1162675;205959;1142633;1132299;1117449;1117448;1117447;1156842;1182346;1171525;1074976;1083237;1084082;1078475;1082293;1077930;1142634;1150011

429. Cytochrome c oxidase subunit I (cox5) (r244), EC 1.9.3.1
   2 Ferrocytochrome c [mitochondria] + 4 Proton (energy metabolism) [mitochondria] + 0.5 Oxygen [mitochondria] + 2 H+ [mitochondria] → 2 Ferricytochrome c [mitochondria] + 4 Proton (energy metabolism) [cytoplasm] + H2O [mitochondria]
   Genes: 1174847;1106009;1106007;1106008;1121645;1121644;206489;1121646;1144707;1089190;1090200;1075432;1068611;1088084;1066058;1184862 and 1202781;1003312;1003314;1003311;1116073;1170461;1003308;1003310;1116074;1116075;1181546;1131288;1141940;1141941;1100468;1161941;1100470;1100469;211156;1141939;1081515;1081580;1067407;1068305;1072716;1080967 and 1135146;1212793;1184548;1018289;209514;1174453;1144418;1144417;199998;1184547;1174452;1144420;1144419;1164776 and 207204;1090192;1185411;1022941;1122687;1122688;1089545;1136138;1165610;1175479;1107051;1107050;1145226;1145225;1063000;1072553 and 1147547;1037183;1179137;209100;1139707;1168253;1188198;1037186;1147548 and 1140431;175806;1168867;1179883;1188845;1227382 and 1221630;1153980;213247;1063823;1167222;1177655;1063658;1126238;1138265;1187101;1093803;1110595;1221628;1126237;1159869;1110596;1221632;1146666;1177656;1031753;1031754;1031755;1187102;1146667;1146668;1093808

430. NADPH-ferrihemoprotein reductase (r242), EC 1.6.2.4
   2 Ferricytochrome c [mitochondria] + NADPH [cytoplasm] → 2 Ferrocytochrome c [mitochondria] + 2 Vacuolar protons [cytoplasm] + NADP+ [cytoplasm]
   Genes: 1183220;1150783;1172690;1103520;1103519;1208492;1085145;1119133;1163518;1133438;1119132;1119134;1085914;1068962;49744;1077145;1157412;1077199;1103518;1085868 or 1138672;1126950;1126949;1111301;1111302;1111300;1033666;1154223;1094149;1094515;1094481;1061911;1178080;1187466;1033660;1160084;1126948;1065076;1061325;1222782;1146986;1167563

431. Mitochondrial membrane ATPase 1 (r246), EC 3.6.3.6
   ATP [mitochondria] + 3.88 Proton (energy metabolism) [mitochondria] + H2O [mitochondria] → ADP [mitochondria] + 3.88 Proton (energy metabolism) [cytoplasm] + Orthophosphate [mitochondria]
   Genes: 201858;1143550;1143549;1157568;1133855;1183506;1012997;1013000;1151011;1163792;1173114;1085699;1085883;1070854;1072161;1085264;1074548

432. r1088
   Sulfite [extracellular] ⇌ Sulfite [cytoplasm]

433. Sulphite efflux pump (r2652)
   Sulfite [cytoplasm] → Sulfite [extracellular]
   Genes: 1075503;1118883;1103267;1208065;141284;1133325;1150700;1183109;1163412;1172574;1084783;1208068;1157333;1103268;1070512;1118884;1208062;1084693

434. Copper transporter (r2688)
   Copper [extracellular] ⇌ Copper [cytoplasm]
   Genes: 1209257;1183448;1133793;1163737;42165;1173047 or 1174516;39725;1135210

435. Copper exporter (r2689)
   ATP [cytoplasm] + H2O [cytoplasm] + Copper [cytoplasm] → ADP [cytoplasm] + Orthophosphate [cytoplasm] + Copper [extracellular]
   Genes: 1070747;1215362;1088788;1175394;1122530;1122531;1106895;1089549;37207;1185336;1106896;1122532;1089711;1072560;1064461;1158636;1152357;1215365;1215360;1165541;1136058;1106897 or 1060572;1117636;1117635;1082703;1102026;1082764;1150087;1102025;1102027;1082636;1117634;1182481;1059901;1132455;1156908;1060567;51868;1171683;1162803;1142740;1206013